Phospholipid biosynthesis in bacterium AB1

Genome GCA_001729625.1 (Other_Bacteria); 1 of 8 orthologous groups present.

- Cls, Phosphatidylserine/phosphatidylglycerophosphate/cardiolipin synthase (COG1502; EC 2.7.8.8): AB837_00179 (AOP70268.1, 383 aa), AB837_00237 (AOP70320.1, 421 aa)
Not found in this genome: PlsB (COG2937), PlsC (COG0204), CdsA (COG0575), Psd (COG0688), PgsA (COG0558), PgpA (COG1267), PgpB (COG0671)
